Organism: Cellvibrio japonicus Ueda107. Proteins placed by automatic annotation (unreviewed entries).

Other members. Genes: xyn11B (CJA_3762, B3PIN0), xyn11A (CJA_3763, B3PIN1)

Pathway: xylan degradation (glycan degradation) in Cellvibrio japonicus Ueda107.
